DUMP biosynthesis in Chitinophaga terrae (ex Kim and Jung 2007)

Class: Pyrimidine metabolism. Proteins placed by automatic annotation (unreviewed entries).

Sub-pathway: dUMP from dCTP (dUTP route)
Step 2 of 2: dUTP diphosphatase (EC 3.6.1.23). Genes: dut (SAMN05660909_00640, A0A1H3Y182)
  dUTP + H2O = dUMP + diphosphate + H(+) [RHEA:10248]
